A KEGG organism pathway
Organism: Aeoliella mucimassa (Prokaryotes > Bacteria > Planctomycetota > Aeoliella)
Genes are placed on KEGG's reference pathway by orthology. The organism may not use every step.
Only part of this genome's gene assignments is listed here.

Genes:
dhfrIII (Pan181_06620): dihydrofolate reductase [K00287; EC 1.5.1.3]
metH (Pan181_16250): 5-methyltetrahydrofolate--homocysteine methyltransferase [K00548; EC 2.1.1.13]
thyA (Pan181_06610): thymidylate synthase [K00560; EC 2.1.1.45]
glyA (Pan181_10470): glycine hydroxymethyltransferase [K00600; EC 2.1.2.1]

The pathway described above: Folate transport and metabolism - Aeoliella mucimassa
KEGG pathway amuc04981
Class: Organismal Systems > Digestive system
